Pentose and glucuronate interconversions in Citreicella thiooxidans DSM 10146
Subsystem of EMBL GEMs Citreicella thiooxidans DSM 10146, a genome-scale metabolic model of Citreicella thiooxidans DSM 10146. It holds 3 reactions and 2 genes.
The model file names no subsystems; reactions are grouped by the subsystem or pathway that their identifiers have in BiGG, VMH, KEGG or MetaCyc, so a group may be only a fragment of its pathway.

1. Ribitol transport in via proton symporter
   H+ [extracellular space] + Ribitol [extracellular space] → H+ [cytosol] + Ribitol [cytosol]

2. Ribitol dehydrogenase, EC 1.1.1.56
   NAD+ + Ribitol ⇌ H+ + NADH + D-Ribulose  (cytosol)
   Genes: BLQ77_RS26975

3. RBK Dr, EC 2.7.1.16, 2.7.1.47
   ATP + D-Ribulose → ADP + H+ + D-Ribulose 5-phosphate  (cytosol)
   Genes: WP_089964166.1